ADP-L-glycero-beta-D-manno-heptose biosynthesis in Candidatus Regiella insecticola LSR1

Class: Nucleotide-sugar biosynthesis. Proteins placed by automatic annotation (unreviewed entries).

Sub-pathway: ADP-L-glycero-beta-D-manno-heptose from D-glycero-beta-D-manno-heptose 7-phosphate
Step 2 of 4: D-glycero-beta-D-manno-heptose 1,7-bisphosphate 7-phosphatase (EC 3.1.3.82). Genes: gmhB (REG_1815, E0WUM2)
  D-glycero-beta-D-manno-heptose 1,7-bisphosphate + H2O = D-glycero-beta-D-manno-heptose 1-phosphate + phosphate [RHEA:28518]
Step 3 of 4: D-glycero-beta-D-manno-heptose 1-phosphate adenylyltransferase (EC 2.7.7.70); D-glycero-beta-D-manno-heptose-7-phosphate kinase (EC 2.7.1.167). Genes: rfaE (REG_2023, E0WUB4)
  D-glycero-beta-D-manno-heptose 1-phosphate + ATP + H(+) = ADP-D-glycero-beta-D-manno-heptose + diphosphate [RHEA:27465]
  D-glycero-beta-D-manno-heptose 7-phosphate + ATP = D-glycero-beta-D-manno-heptose 1,7-bisphosphate + ADP + H(+) [RHEA:27473]
Step 4 of 4: ADP-glyceromanno-heptose 6-epimerase (EC 5.1.3.20). Genes: rfaD (REG_1229, E0WT79)
  ADP-D-glycero-beta-D-manno-heptose = ADP-L-glycero-beta-D-manno-heptose [RHEA:17577]
